# Vesicle trafficking > anterograde trafficking > Coat protein II (COPII) coatomer machinery > coat protein recruiting > guanyl-nucleotide exchange factor (Sec12)

Organism: Beta vulgaris subsp. vulgaris
Source: MapMan bin assignment (MapMan store resource 534)

Genes assigned to this bin (1):
- bv1_016910_stgy

Identifier: 22.1.1.2.2
Parent bin: Vesicle trafficking > anterograde trafficking > Coat protein II (COPII) coatomer machinery > coat protein recruiting
